Glycerolipid metabolism - Herbaspirillum frisingense
KEGG pathway hfr00561
Organism: Herbaspirillum frisingense (Prokaryotes > Bacteria > Betaproteobacteria > Herbaspirillum)
Derived from the reference map by orthology, which does not show that the pathway is active here.
Class: Metabolism > Lipid metabolism

[Acylglycerol degradation (module M00098, partly present)]
Step 1: Triacylglycerol => 1,2-Diacyl-sn-glycerol. Triacylglycerol + H2O <=> 1,2-Diacyl-sn-glycerol + Fatty acid (R02250, EC 3.1.1.3). Catalysed by triacylglycerol lipase: G5S34_09560.
Step 2: 1,2-Diacyl-sn-glycerol => 1-Acylglycerol. 1,2-Diacyl-sn-glycerol + H2O <=> 1-Acylglycerol + Fatty acid (R02687, EC 3.1.1.3). Catalysed by triacylglycerol lipase: G5S34_09560.
Step 3: 1-Acylglycerol => Glycerol. Reaction R01351. No gene is listed for this step.

[Further reactions]
* 1-Acyl-sn-glycerol 3-phosphate => Phosphatidate. Phosphatidate + CoA <=> 1-Acyl-sn-glycerol 3-phosphate + Acyl-CoA (R02241, EC 2.3.1.51). Catalysed by 1-acyl-sn-glycerol-3-phosphate acyltransferase: G5S34_02260, G5S34_03785.
* Glycerol => sn-Glycerol 3-phosphate. ATP + Glycerol <=> ADP + sn-Glycerol 3-phosphate (R00847, EC 2.7.1.30). Catalysed by glycerol kinase: glpK (G5S34_04905).
* Acyl phosphate + sn-Glycerol 3-phosphate => 1-Acyl-sn-glycerol 3-phosphate. Acyl phosphate + sn-Glycerol 3-phosphate <=> 1-Acyl-sn-glycerol 3-phosphate + Orthophosphate (R12241, EC 2.3.1.275). Catalysed by acyl phosphate:glycerol-3-phosphate acyltransferase: plsY (G5S34_04170).
* 1,2-Diacyl-sn-glycerol => 1,2-Diacyl-3-alpha-D-glucosyl-sn-glycerol. UDP-glucose + 1,2-Diacyl-sn-glycerol <=> UDP + 1,2-Diacyl-3-alpha-D-glucosyl-sn-glycerol (R10850, EC 2.4.1.337). Catalysed by 1,2-diacylglycerol 3-alpha-glucosyltransferase/glucuronosyltransferase: G5S34_06400.
* D-Glyceraldehyde <=> D-Glycerate. D-Glyceraldehyde + NAD+ + H2O <=> D-Glycerate + NADH + H+ (R01752, EC 1.2.1.3). Catalysed by aldehyde dehydrogenase (NAD+): G5S34_05680, G5S34_12285.
* D-Glycerate => 2-Phospho-D-glycerate. D-Glycerate + ATP <=> 2-Phospho-D-glycerate + ADP (R08572, EC 2.7.1.165). Catalysed by glycerate 2-kinase: G5S34_11035.
* Glycerol <=> D-Glyceraldehyde. Glycerol + NADP+ <=> D-Glyceraldehyde + NADPH + H+ (R01041, EC 1.1.1.2). Catalysed by alcohol dehydrogenase (NADP+): G5S34_15380.
* Acyl-[acyl-carrier protein] => Acyl phosphate. Acyl-[acyl-carrier protein] + Orthophosphate <=> Acyl phosphate + Acyl-carrier protein (R12240, EC 2.3.1.274). Catalysed by phosphate acyltransferase: plsX (G5S34_10600).
